Carbohydrate metabolism > sucrose metabolism > degradation > invertase activities > alkaline sucrose-specific invertase (CIN)
Chara braunii, MapMan bin assignment (PLAZA 5.0)

Identifier: 3.1.4.1.3
Parent bin: Carbohydrate metabolism > sucrose metabolism > degradation > invertase activities

Genes assigned to this bin (1):
- CBR_g45229
